One subsystem of EMBL GEMs Mesonia mobilis DSM 19841, a genome-scale metabolic model of Mesonia mobilis DSM 19841: 4 reactions and 7 genes.
The model file names no subsystems; reactions are grouped by the subsystem or pathway that their identifiers have in BiGG, VMH, KEGG or MetaCyc, so a group may be only a fragment of its pathway.

1. Malic enzyme (NADP), EC 1.1.1.40
   L-Malate + NADP+ => CO2 + NADPH + Pyruvate  (cytosol)
   Genes: IE046_RS01350

2. Inorganic diphosphatase, EC 3.6.1.1
   H2O + Diphosphate => H+ + 2 Phosphate  (cytosol)
   Genes: IE046_RS05390 or IE046_RS07830 or mazG or surE or WP_027885374.1

3. Inorganic triphosphatase, EC 3.6.1.25
   H2O + Inorganic triphosphate => H+ + Phosphate + Diphosphate  (cytosol)
   Genes: IE046_RS05390 or surE

4. Phosphoenolpyruvate carboxykinase, EC 4.1.1.49
   ATP + Oxaloacetate => ADP + CO2 + Phosphoenolpyruvate  (cytosol)
   Genes: pckA

Subsystem: Anaplerotic Reactions